# ABC transporters - Candidatus Cardinium hertigii
KEGG pathway cher02010
Organism: Candidatus Cardinium hertigii (Prokaryotes > Bacteria > Bacteroidota > Cardinium)
The steps and any description are KEGG's general ones. This genome's genes are matched to them by orthology.
Class: Environmental Information Processing > Membrane transport

The ATP-binding cassette (ABC) transporters form one of the largest known protein families, and are widespread in bacteria, archaea, and eukaryotes. They couple ATP hydrolysis to active transport of a wide variety of substrates such as ions, sugars, lipids, sterols, peptides, proteins, and drugs. The structure of a prokaryotic ABC transporter usually consists of three components; typically two integral membrane proteins each having six transmembrane segments, two peripheral proteins that bind and hydrolyze ATP, and a periplasmic (or lipoprotein) substrate-binding protein. Many of the genes for the three components form operons as in fact observed in many bacterial and archaeal genomes. On the other hand, in a typical eukaryotic ABC transporter, the membrane spanning protein and the ATP-binding protein are fused, forming a multi-domain protein with the membrane-spanning domain (MSD) and the nucleotide-binding domain (NBD).

Interactions and regulation (reference wiring, genes placed by orthology)
* Lipopolysaccharide is linked to the complex of lptB + DK880_00244 [lptG] + DK880_00469 [lptF] (relation type not given).
* Phospholipid is linked to the complex of mkl + mlaE + DK880_01018 [mlaD] (relation type not given).
* Zinc cation/Manganese/Fe2+ is linked to the complex of fecE + mntB_2 + mntB_1 + troA (relation type not given).
* Biotin is linked to bioY2 (relation type not given).
* Biotin is linked to bioY2 (relation type not given).

Genes
* DK880_01018: hypothetical protein [K02067]
* mlaE (DK880_00034): putative phospholipid ABC transporter permease protein MlaE [K02066]
* mkl (DK880_00033): putative ribonucleotide transport ATP-binding protein mkl [K02065]
* troA (DK880_00129): Periplasmic zinc-binding protein TroA [K11707]
* mntB_1 (DK880_00636): Manganese transport system membrane protein MntB [K11708]
* mntB_2 (DK880_00727): Manganese transport system membrane protein MntB [K11709]
* fecE (DK880_00128): Fe(3+) dicitrate transport ATP-binding protein FecE [K11710; EC 7.2.2.5]
* bioY2 (DK880_00487): Biotin transporter BioY2 [K03523]
* DK880_00469: hypothetical protein [K07091]
* DK880_00244: hypothetical protein [K11720]
* lptB (DK880_00243): Lipopolysaccharide export system ATP-binding protein LptB [K06861; EC 7.5.2.5]
* msbA_2 (DK880_00550): Lipid A export ATP-binding/permease protein MsbA [K11085; EC 7.5.2.6]
